One subsystem of EMBL GEMs Solirubrum puertoriconensis MC1A, a genome-scale metabolic model of Solirubrum puertoriconensis MC1A: 25 reactions and 23 genes.
The model file names no subsystems; reactions are grouped by the subsystem or pathway that their identifiers have in BiGG, VMH, KEGG or MetaCyc, so a group may be only a fragment of its pathway.

reaction | equation | compartment | EC | gene rule | PMID
Adenylosuccinate synthase | L-Aspartate + GTP + IMP => N6-(1,2-Dicarboxyethyl)-AMP + GDP + 2 H+ + Phosphate | cytosol | 6.3.4.4 | WP_059072718.1 | -
Adenylsuccinate lyase | N6-(1,2-Dicarboxyethyl)-AMP <=> AMP + Fumarate | cytosol | 4.3.2.2 | WP_059069553.1 | -
Adenylosuccinate lyase | (S)-2-[5-Amino-1-(5-phospho-D-ribosyl)imidazole-4-carboxamido]succinate <=> 5-Amino-1-(5-Phospho-D-ribosyl)imidazole-4-carboxamide + Fumarate | cytosol | 4.3.2.2 | WP_059069553.1 | -
Phosphoribosylaminoimidazolecarboxamide formyltransferase | 10-Formyltetrahydrofolate + 5-Amino-1-(5-Phospho-D-ribosyl)imidazole-4-carboxamide <=> 5-Formamido-1-(5-phospho-D-ribosyl)imidazole-4-carboxamide + 5,6,7,8-Tetrahydrofolate | cytosol | 2.1.2.3 | WP_059067073.1 | -
IMP cyclohydrolase | H2O + IMP <=> 5-Formamido-1-(5-phospho-D-ribosyl)imidazole-4-carboxamide | cytosol | 3.5.4.10 | WP_059067073.1 | -
Phosphoribosylglycinamide formyltransferase | 10-Formyltetrahydrofolate + N1-(5-Phospho-D-ribosyl)glycinamide <=> N2-Formyl-N1-(5-phospho-D-ribosyl)glycinamide + H+ + 5,6,7,8-Tetrahydrofolate | cytosol | 2.1.2.2 | WP_078062907.1 | -
Phosphoribosylformylglycinamidine synthase | ATP + N2-Formyl-N1-(5-phospho-D-ribosyl)glycinamide + L-Glutamine + H2O => ADP + 2-(Formamido)-N1-(5-phospho-D-ribosyl)acetamidine + L-Glutamate + H+ + Phosphate | cytosol | 6.3.5.3 | WP_059069172.1 and WP_059069174.1 | -
Phosphoribosylaminoimidazole synthase | ATP + 2-(Formamido)-N1-(5-phospho-D-ribosyl)acetamidine => ADP + 5-amino-1-(5-phospho-D-ribosyl)imidazole + 2 H+ + Phosphate | cytosol | 6.3.3.1 | WP_059069185.1 | -
Phosphoribosylaminoimidazole carboxylase | 5-amino-1-(5-phospho-D-ribosyl)imidazole + ATP + Bicarbonate => 5-phosphoribosyl-5-carboxyaminoimidazole + ADP + H+ + Phosphate | cytosol | 6.3.4.18 | WP_078062872.1 | -
Phosphoribosylaminoimidazole carboxylase (mutase rxn) | 5-amino-1-(5-phospho-D-ribosyl)imidazole-4-carboxylate <=> 5-phosphoribosyl-5-carboxyaminoimidazole | cytosol | 5.4.99.18 | WP_059068588.1 | -
Aspartate carbamoyltransferase | L-Aspartate + Carbamoyl phosphate => N-Carbamoyl-L-aspartate + H+ + Phosphate | cytosol | 2.1.3.2 | WP_059068581.1 or WP_078062747.1 | -
Dihydroorotase | (S)-Dihydroorotate + H2O <=> N-Carbamoyl-L-aspartate + H+ | cytosol | 3.5.2.3 | WP_059068585.1 or WP_078062747.1 | -
CTP synthase (glutamine) | ATP + L-Glutamine + H2O + UTP => ADP + CTP + L-Glutamate + 2 H+ + Phosphate | cytosol | 6.3.4.2 | WP_059072624.1 | -
Dihydoorotic acid dehydrogenase (quinone8) | (S)-Dihydroorotate + Ubiquinone-8 => Orotate + Ubiquinol-8 | cytosol | - | WP_059072773.1 | -
Orotate phosphoribosyltransferase | Orotidine 5'-phosphate + Diphosphate <=> Orotate + 5-Phospho-alpha-D-ribose 1-diphosphate | cytosol | 2.4.2.10 | WP_059069171.1 | -
Glutamine phosphoribosyldiphosphate amidotransferase | L-Glutamine + H2O + 5-Phospho-alpha-D-ribose 1-diphosphate => L-Glutamate + Diphosphate + 5-Phospho-beta-D-ribosylamine | cytosol | 2.4.2.14 | WP_059069183.1 | -
Phosphoribosylglycinamide synthase | ATP + Glycine + 5-Phospho-beta-D-ribosylamine <=> ADP + N1-(5-Phospho-D-ribosyl)glycinamide + H+ + Phosphate | cytosol | 6.3.4.13 | WP_059069181.1 | -
Dihydroorotic acid (menaquinone-8) | (S)-Dihydroorotate + Menaquinone 8 => Menaquinol 8 + Orotate | cytosol | - | WP_059072773.1 | -
Dihydoorotic acid dehydrogenase  irreversible | (S)-Dihydroorotate + O2 => Hydrogen peroxide + Orotate | cytosol | 1.3.99.11 | WP_059072773.1 | -
IMP dehydrogenase | H2O + IMP + NAD+ => H+ + NADH + Xanthosine 5'-phosphate | cytosol | 1.1.1.205 | WP_059072261.1 | -
GMP synthase | ATP + Ammonium + Xanthosine 5'-phosphate => AMP + GMP + 2 H+ + Diphosphate | cytosol | 6.3.5.2 | WP_059071001.1 | -
Guanylate kinase  GMPdATP | DATP + GMP <=> DADP + GDP | cytosol | 2.7.4.8 | WP_059072144.1 | -
GMP synthase | ATP + L-Glutamine + H2O + Xanthosine 5'-phosphate => AMP + L-Glutamate + GMP + 2 H+ + Diphosphate | cytosol | 6.3.5.2 | WP_059071001.1 or WP_059071003.1 | -
Orotidine-5'-phosphate decarboxylase | H+ + Orotidine 5'-phosphate => CO2 + UMP | cytosol | 4.1.1.23 | WP_059069169.1 | -
Phosphoribosylaminoimidazolesuccinocarboxamide synthase | 5-amino-1-(5-phospho-D-ribosyl)imidazole-4-carboxylate + L-Aspartate + ATP => (S)-2-[5-Amino-1-(5-phospho-D-ribosyl)imidazole-4-carboxamido]succinate + ADP + H+ + Phosphate | cytosol | 6.3.2.6 | WP_059069176.1 | -

Genes: WP_059069553.1, WP_059072718.1, WP_059067073.1, WP_078062872.1, WP_059068588.1, WP_059068581.1, WP_078062747.1, WP_059072624.1, WP_059072773.1, WP_059068585.1, WP_078062907.1, WP_059072144.1, WP_059069183.1, WP_059071001.1, WP_059071003.1, WP_059072261.1, WP_059069169.1, WP_059069171.1, WP_059069181.1, WP_059069185.1, WP_059069176.1, WP_059069172.1, WP_059069174.1

Subsystem: Purine and Pyrimidine Biosynthesis